Organism: Cucumis melo
Source: MuskmelonCyc enzyme list, placed on PMN pathways by enzyme name (computationally predicted pathway/genome database)

Steps:
1. GMP + H2O => guanosine + phosphate (EC 3.1.3.5)
   no enzyme is linked to this step in the database
2. H+ + H2O + guanosine => ammonium + xanthosine (EC 3.5.4.15)
   no enzyme is linked to this step in the database
3. xanthosine + H2O => D-ribofuranose + xanthine (EC 3.2.2.1)
   no enzyme is linked to this step in the database
4. xanthine + NAD+ + H2O <=> urate + NADH + H+ (EC 1.17.1.4)
   enzyme: xanthine:NAD+ oxidoreductase, encoded by MELO3C014095.2, MELO3C031971.2, MELO3C016640.2, MELO3C034647.2, MELO3C015199.2

Genes (5): MELO3C014095.2, MELO3C031971.2, MELO3C016640.2, MELO3C034647.2, MELO3C015199.2

Pathway name: guanosine nucleotides degradation I

Identifier: PWY-6607
Pathway class: Guanosine Nucleotide Degradation
Part of: superpathway of guanosine nucleotides degradation (plants)
Evidence in the reference record: computational

Summary (from the reference record of this pathway):
General Background The distinction between nucleoside degradation and salvage is not always straight forward. A general rule is that degradation pathways start with the nucleotide forms and convert them to simpler forms, eventually leading to complete mineralization, while salvage pathways start with either the nucleoside or the free base form, and convert those to the nucleotide forms. Nucleotide recycling is achieved by a combination of both types - a nucleotide is partially degraded via a degradation pathway, but the products are shuttled into a salvage pathway rather then towrds complete mineralization. About This Pathway In most plants, purine nucleotides are completely degraded to CO2 and ammonia via the ureides S-allantoin and allantoate. This degradation proceeds via the intermediates xanthine and urate. The initial step of GMP degradation in this pathway is the conversion of GMP to guanosine, which is degraded to xanthine via xanthosine. A different route from guanosine to xanthine is described in pathway guanosine nucleotides degradation II. Studies in tea leaves and cultured Catharanthus roseus cells showed that guanosine deaminase activity was much higher than that of guanine deaminase, indicating that degradation of GMP via the pathway depicted here is likely to be the major route in this plant. However, the guanosine deaminase enzymatic activity has not been reported from other sources. Regardless of the exact steps leading to its formation, xanthine is converted to urate by xanthine dehydrogenase [PMID 14726515], and the latter is converted to S-allantoin as described in urate degradation to allantoin.
